Pathway: Sphingolipid metabolism - Roseimaritima ulvae
KEGG pathway rul00600
Organism: Roseimaritima ulvae (Prokaryotes > Bacteria > Planctomycetota > Roseimaritima)
Projected from a reference pathway through KEGG orthologs, so not all of it need apply to this organism.
Class: Metabolism > Lipid metabolism

Reactions
- Dihydroceramide => N-Acylsphingosine. Dihydroceramide + 2 Ferrocytochrome b5 + Oxygen + 2 H+ <=> N-Acylsphingosine + 2 Ferricytochrome b5 + 2 H2O (R06519, EC 1.14.19.17). Catalysed by sphingolipid 4-desaturase/C4-monooxygenase: UC8_47960.
- Sulfatide => Galactosylceramide. Sulfatide + H2O <=> Galactosylceramide + Sulfate (R04856, EC 3.1.6.1, 3.1.6.8). Catalysed by arylsulfatase: betC_1 (UC8_05850), atsA_42 (UC8_47930), atsA_46 (UC8_51670), UC8_10940, atsA_52 (UC8_52460), atsA_51 (UC8_52380); arylsulfatase A: atsA_24 (UC8_22190), atsA_55 (UC8_56830), UC8_01900, atsA_4 (UC8_02140), atsA_6 (UC8_03180), atsA_33 (UC8_35480), atsA_41 (UC8_42310), atsA_28 (UC8_30170), atsA_56 (UC8_57610), atsA_29 (UC8_30560), atsA_30 (UC8_31110), betC_10 (UC8_38270).
- Lactosylceramide sulfate => Lactosylceramide. Lactosylceramide sulfate + H2O <=> Lactosylceramide + Sulfate (R12961, EC 3.1.6.8). Catalysed by arylsulfatase A: atsA_24, atsA_55, UC8_01900, atsA_4, atsA_6, atsA_33, atsA_41, atsA_28, atsA_56, atsA_29, atsA_30, betC_10.
- GM4 => Galactosylceramide. Galactosylceramide + N-Acetylneuraminate <=> GM4 + H2O (R04018, EC 3.2.1.18). Catalysed by sialidase-1: nedA_1 (UC8_29150), nedA_2 (UC8_40020), UC8_36620.
- GM3 => Lactosylceramide. Lactosylceramide + N-Acetylneuraminate <=> GM3 + H2O (R03491, EC 3.2.1.18). Catalysed by sialidase-1: nedA_1, nedA_2, UC8_36620.
